One subsystem of EMBL GEMs Lactobacillus nodensis DSM 19682 JCM 14932 NBRC 107160, a genome-scale metabolic model of Lactobacillus nodensis DSM 19682 JCM 14932 NBRC 107160: 19 reactions and 6 genes.
The model file names no subsystems; reactions are grouped by the subsystem or pathway that their identifiers have in BiGG, VMH, KEGG or MetaCyc, so a group may be only a fragment of its pathway.

1. Adenosylhomocysteinase, EC 3.3.1.1
   S-Adenosyl-L-homocysteine + H2O ⇌ Adenosine + L-Homocysteine  (cytosol)

2. S-adenosylhomocysteine nucleosidase, EC 3.2.2.9
   S-Adenosyl-L-homocysteine + H2O → Adenine + S-Ribosyl-L-homocysteine  (cytosol)
   Genes: WP_025024218.1

3. S-ribosylhomocysteine cleavage enzyme, EC 4.4.1.21
   S-Ribosyl-L-homocysteine → 4,5-dihydroxy-2,3-pentanedione + L-Homocysteine  (cytosol)
   Genes: WP_025023197.1

4. 4,5-dihydroxy-2,3-pentanedione cyclization (spontaneous)
   4,5-dihydroxy-2,3-pentanedione → (2R,4S)-2-methyl-2,4-dihydroxydihydrofuran-3-one  (cytosol)
   Genes: none (spontaneous)

5. (2R,4S)-2-methyl-2,3,3,4-tetrahydroxytetrahydrofuran synthesis (spontaneous)
   H2O + (2R,4S)-2-methyl-2,4-dihydroxydihydrofuran-3-one → (2R,4S)-2-methyl-2,3,3,4-tetrahydroxytetrahydrofuran  (cytosol)
   Genes: none (spontaneous)

6. Homoserine O trans acetylase, EC 2.3.1.31
   Acetyl-CoA + L-Homoserine ⇌ CoA + O Acetyl L homoserine  (cytosol)

7. O acetylhomoserine  thiol  lyase, EC 2.5.1.49
   Hydrogen sulfide + O Acetyl L homoserine → Acetate + H+ + L-Homocysteine  (cytosol)
   Genes: WP_025023572.1

8. Metb1, EC 2.5.1.48
   L-Cysteine + O Acetyl L homoserine → Acetate + L-Cystathionine + H+  (cytosol)
   Genes: WP_025023572.1

9. Cystathionine g lyase, EC 4.4.1.1
   L-Cystathionine + H2O → 2-Oxobutanoate + L-Cysteine + Ammonium  (cytosol)
   Genes: WP_025023572.1

10. O-succinylhomoserine lyase (L-cysteine), EC 2.5.1.48
   L-Cysteine + O-Succinyl-L-homoserine → L-Cystathionine + H+ + Succinate  (cytosol)
   Genes: WP_025023572.1

11. Cystathionine b-lyase, EC 4.4.1.8
   L-Cystathionine + H2O → L-Homocysteine + Ammonium + Pyruvate  (cytosol)
   Genes: WP_025023557.1

12. Homoserine O-succinyltransferase, EC 2.3.1.46
   L-Homoserine + Succinyl-CoA → CoA + O-Succinyl-L-homoserine  (cytosol)

13. O-succinylhomoserine lyase (H2S), EC 2.5.1.48
   Hydrogen sulfide + O-Succinyl-L-homoserine → H+ + L-Homocysteine + Succinate  (cytosol)
   Genes: WP_025023572.1

14. O succinylhomoserine lyase  elimination   reversible, EC 4.2.99.9
   H2O + O-Succinyl-L-homoserine → 2-Oxobutanoate + H+ + Ammonium + Succinate  (cytosol)
   Genes: WP_025023572.1

15. Methionine adenosyltransferase, EC 2.5.1.6
   ATP + H2O + L-Methionine → S-Adenosyl-L-methionine + Phosphate + Diphosphate  (cytosol)
   Genes: WP_025024439.1

16. Methionine oxidation (spontaneous)
   Hydrogen peroxide + L-Methionine → H2O + L-Methionine Sulfoxide  (cytosol)
   Genes: none (spontaneous)

17. L-methionine-S-oxide reductase, EC 1.8.4.14
   L-Methionine Sulfoxide + Reduced thioredoxin → H2O + L-Methionine + Oxidized thioredoxin  (cytosol)
   Genes: WP_025024482.1

18. Methionine oxidation 2 (spontaneous)
   Hydrogen peroxide + L-Methionine → H2O + L-methionine-R-sulfoxide  (cytosol)
   Genes: none (spontaneous)

19. L-methionine-R-sulfoxide reductase, EC 1.8.4.14
   L-methionine-R-sulfoxide + Reduced thioredoxin → H2O + L-Methionine + Oxidized thioredoxin  (cytosol)
   Genes: WP_025024482.1

Subsystem: Methionine Metabolism